Organism: Pseudolysobacter antarcticus. Proteins placed by automatic annotation (unreviewed entries).

Member: enoyl-[acyl-carrier-protein] reductase (NADH) (EC 1.3.1.9). Genes: ELE36_07760 (A0A411HIC5)
  a 2,3-saturated acyl-[ACP] + NAD(+) = a (2E)-enoyl-[ACP] + NADH + H(+) [RHEA:10240]
Member: beta-ketoacyl-[acyl-carrier-protein] synthase III (EC 2.3.1.180). Genes: fabH (ELE36_07550, A0A411HIK4)
  malonyl-[ACP] + acetyl-CoA + H(+) = 3-oxobutanoyl-[ACP] + CO2 + CoA [RHEA:12080]
Member: 3-oxoacyl-[acyl-carrier-protein] reductase (EC 1.1.1.100). Genes: fabG (ELE36_07560, A0A411HI77)
  a (3R)-hydroxyacyl-[ACP] + NADP(+) = a 3-oxoacyl-[ACP] + NADPH + H(+) [RHEA:17397]
Member: beta-ketoacyl-[acyl-carrier-protein] synthase I (EC 2.3.1.41); beta-ketoacyl-[acyl-carrier-protein] synthase II (EC 2.3.1.179). Genes: fabF (ELE36_07570, A0A411HIC3)
  a fatty acyl-[ACP] + malonyl-[ACP] + H(+) = a 3-oxoacyl-[ACP] + holo-[ACP] + CO2 [RHEA:22836]
  (9Z)-hexadecenoyl-[ACP] + malonyl-[ACP] + H(+) = 3-oxo-(11Z)-octadecenoyl-[ACP] + holo-[ACP] + CO2 [RHEA:55040]
Other members. Genes: ELE36_05620 (A0A411HHL9), acpP (ELE36_07565, A0A411HIK8), ELE36_17890 (A0A411HNM4), ELE36_19840 (A0A411HQM1)

Pathway: fatty acid biosynthesis (lipid metabolism) in Pseudolysobacter antarcticus.
